Protein ubiquitination in Coptotermes formosanus

Class: Protein modification. Proteins placed by automatic annotation (unreviewed entries).

Other members. Genes: R4UK47, R4UKV2, R4UMF9, R4UNL7, R4UWX0, Cfor_07898 (A0A6L2P7V3), Cfor_12641 (A0A6L2P870), Cfor_05968 (A0A6L2P8U0), Cfor_02076 (A0A6L2P9R4), Cfor_02860 (A0A6L2PAT0), Cfor_03625 (A0A6L2PAW4), Cfor_12529 (A0A6L2PDV0), Cfor_05051 (A0A6L2PE66), Cfor_04602 (A0A6L2PEY3), Cfor_02848 (A0A6L2PFT7), Cfor_03122 (A0A6L2PG24), Cfor_02858 (A0A6L2PGC8), Cfor_02849 (A0A6L2PH68), Cfor_04581 (A0A6L2PI12), Cfor_04302 (A0A6L2PIS6), Cfor_02729 (A0A6L2PIU7), Cfor_12513 (A0A6L2PJW7), Cfor_05860 (A0A6L2PK10), Cfor_12926 (A0A6L2PK19), Cfor_06860 (A0A6L2PKT7), Cfor_09984 (A0A6L2PL83), Cfor_11716 (A0A6L2PMN8), Cfor_07525 (A0A6L2PN12), Cfor_08939 (A0A6L2PNY5), Cfor_11540 (A0A6L2PPM6), Cfor_07703 (A0A6L2PQC2), Cfor_05088 (A0A6L2PR29), Cfor_05087 (A0A6L2PR59), Cfor_05095 (A0A6L2PR71), Cfor_05089 (A0A6L2PR88), Cfor_05084 (A0A6L2PRM8), Cfor_05092 (A0A6L2PRN7), Cfor_08599 (A0A6L2PRW9), Cfor_09138 (A0A6L2PS64), Cfor_05090 (A0A6L2PSA5), Cfor_11509 (A0A6L2PTV3), Cfor_05096 (A0A6L2PTZ4), Cfor_08195 (A0A6L2PUC2), Cfor_01348 (A0A6L2PUK7), Cfor_05081 (A0A6L2PV75), Cfor_06205 (A0A6L2PVL7), Cfor_10130 (A0A6L2PW24), Cfor_05609 (A0A6L2PWR4), Cfor_05400 (A0A6L2PWR6), Cfor_05086 (A0A6L2PWW6), Cfor_05094 (A0A6L2PWX5), Cfor_07306 (A0A6L2PX22), Cfor_05083 (A0A6L2PX85), Cfor_05091 (A0A6L2PX96), Cfor_08667 (A0A6L2PX98), Cfor_08684 (A0A6L2PXB1), Cfor_12468 (A0A6L2PXG2), Cfor_08716 (A0A6L2PXG4), Cfor_03754 (A0A6L2PXZ1), Cfor_11303 (A0A6L2PY92), Cfor_02733 (A0A6L2PYT0), Cfor_04130 (A0A6L2PYX2), Cfor_05085 (A0A6L2PZD7), Cfor_05093 (A0A6L2PZE9), Cfor_02401 (A0A6L2Q0A5), Cfor_02267 (A0A6L2Q0W4), Cfor_03799 (A0A6L2Q138), Cfor_07028 (A0A6L2Q1G7), Cfor_02803 (A0A6L2Q1M0), Cfor_12465 (A0A6L2Q287), Cfor_09321 (A0A6L2Q2Y5), Cfor_05220 (A0A6L2Q431), Cfor_11126 (A0A6L2Q4A1), Cfor_11124 (A0A6L2Q4D7), Cfor_02363 (A0A6L2Q4K7), Cfor_05757 (A0A6L2Q5E9), Cfor_04766 (A0A6L2Q5S6), Cfor_12493 (A0A6L2Q5V8), Cfor_00568 (A0A6L2Q622), Cfor_01598 (A0A6L2Q6A5), Cfor_06648 (A0A6L2Q6P8), Cfor_04501 (A0A6L2Q6T8), Cfor_11115 (A0A6L2Q6Z4), Cfor_09792 (A0A6L2Q757), Cfor_10076 (A0A6L2Q7A0), Cfor_06496 (A0A6L2Q7W4), Cfor_11123 (A0A6L2Q9V8), Cfor_06649 (A0A6L2QAD2), Cfor_08807 (A0A6L2QCQ2)
